A KEGG organism pathway
Organism: Yersinia ruckeri YRB (Prokaryotes > Bacteria > Enterobacteria > Yersinia)
Genes are placed on KEGG's reference pathway by orthology. The organism may not use every step.

Interactions and regulation (reference wiring, genes placed by orthology):
* Key: -> activation, -| inhibition, => induced expression, =| repressed expression, --- binding, -+- dissociation, ..> indirect effect, -/- lost interaction, ... state change.
* BD65_715 [cheA] -> cheY; BD65_710 [cheB] (phosphorylation)
* BD65_710 [cheB] -> BD65_2005 [mcp] group (BD65_2005 [mcp], BD65_3004 [mcp], BD65_640 [tsr], BD65_713 [tsr], BD65_2047 [tar], BD65_722 [trg], BD65_712 [tap]) (demethylation, inhibition)
* BD65_2005 [mcp] group -> the complex of BD65_714 [cheW] + BD65_715 [cheA]
* cheY ..> the complex of fliN + fliM + fliG
* the complex of fliN + fliM + fliG ..> the complex of motA + motB
* cheR -> BD65_2005 [mcp] group (methylation, inhibition)
* cheZ -| cheY (dephosphorylation)
* fliN -| cheY (dephosphorylation)
* Maltose -> malE
* malE -> BD65_2047 [tar]
* BD65_2047 [tar] -> the complex of BD65_714 [cheW] + BD65_715 [cheA]
* D-Ribose -> BD65_1969 [rbsB]
* BD65_1969 [rbsB] -> BD65_722 [trg]
* BD65_722 [trg] -> the complex of BD65_714 [cheW] + BD65_715 [cheA]
* D-Galactose -> mglB
* mglB -> BD65_722 [trg]
* Dipeptide -> BD65_2074 [dppA]
* BD65_2074 [dppA] -> BD65_712 [tap]
* BD65_712 [tap] -> the complex of BD65_714 [cheW] + BD65_715 [cheA]
* Serine -> BD65_640 [tsr]/BD65_713 [tsr]
* BD65_640 [tsr]/BD65_713 [tsr] -> the complex of BD65_714 [cheW] + BD65_715 [cheA]
* L-Aspartate -> BD65_2047 [tar]

Genes:
* BD65_2005: methyl-accepting chemotaxis (MCP) signaling domain protein [K03406]
* BD65_3004: methyl-accepting chemotaxis (MCP) signaling domain protein [K03406]
* BD65_640: methyl-accepting chemotaxis (MCP) signaling domain protein [K05874]
* BD65_713: hypothetical protein [K05874]
* BD65_2047: methyl-accepting chemotaxis (MCP) signaling domain protein [K05875]
* BD65_722: hypothetical protein [K05876]
* BD65_712: hypothetical protein [K05877]
* malE (BD65_1591): maltose-binding periplasmic protein [K10108]
* BD65_1969: periplasmic binding domain protein [K10439]
* mglB (BD65_3143): D-galactose-binding periplasmic protein [K10540]
* BD65_2074: bacterial extracellular solute-binding s, 5 Middle family protein [K12368]
* BD65_715: signal transducing histidine kinase, homodimeric domain protein [K03407; EC 2.7.13.3]
* BD65_714: cheW-like domain protein [K03408]
* cheY (BD65_709): chemotaxis protein CheY [K03413]
* cheZ (BD65_708): protein phosphatase CheZ [K03414]
* BD65_710: cheB methylesterase family protein [K03412; EC 3.1.1.61, 3.5.1.44]
* cheR (BD65_711): chemotaxis protein methyltransferase [K00575; EC 2.1.1.80]
* fliG (BD65_677): flagellar motor switch protein FliG [K02410]
* fliM (BD65_683): flagellar motor switch protein FliM [K02416]
* fliN (BD65_684): flagellar motor switch protein FliN [K02417]
* motA (BD65_717): flagellar motor stator protein MotA [K02556]
* motB (BD65_716): motility protein B [K02557]

The pathway described above: Bacterial chemotaxis - Yersinia ruckeri YRB
KEGG pathway yru02030
Class: Cellular Processes > Cell motility
